Galactose metabolism in Entomoplasma luminosum ATCC 49195
Subsystem of EMBL GEMs Entomoplasma luminosum ATCC 49195, a genome-scale metabolic model of Entomoplasma luminosum ATCC 49195. It holds 3 reactions and 2 genes.
The model file names no subsystems; reactions are grouped by the subsystem or pathway that their identifiers have in BiGG, VMH, KEGG or MetaCyc, so a group may be only a fragment of its pathway.

1. 6-phospho-beta-galactosidase
   H2O + Lactose-6-phosphate → D-Glucose + D-Galactose 6-phosphate  (cytosol)

2. Galactose-6-phosphate isomerase
   D-Galactose 6-phosphate ⇌ D-Tagatose 6-phosphate  (cytosol)
   Genes: WP_025734743.1 and WP_025734744.1

3. Galactose 1 phosphate uridylyltransferase, EC 2.7.7.64
   Alpha-D-Galactose 1-phosphate + H+ + UTP ⇌ Diphosphate + UDPgalactose  (cytosol)

Genes: WP_025734743.1, WP_025734744.1